A KEGG organism pathway
Organism: Natrinema zhouii (Prokaryotes > Archaea > Methanobacteriota > Natrinema)
Genes are placed on KEGG's reference pathway by orthology. The organism may not use every step.

Reactions:
- D-Glucose 1-phosphate => dTDP-glucose. dTTP + D-Glucose 1-phosphate <=> Diphosphate + dTDP-glucose (R02328, EC 2.7.7.24). Catalysed by glucose-1-phosphate thymidylyltransferase: HYG81_12945, HYG81_04220, HYG81_05480, HYG81_05510, HYG81_03895; UDP-N-acetylglucosamine diphosphorylase / glucose-1-phosphate thymidylyltransferase / UDP-N-acetylgalactosamine diphosphorylase / glucosamine-1-phosphate N-acetyltransferase / galactosamine-1-phosphate N-acetyltransferase: HYG81_16615.
- dTDP-glucose => dTDP-4-oxo-6-deoxy-D-glucose. dTDP-glucose <=> dTDP-4-oxo-6-deoxy-D-glucose + H2O (R06513, EC 4.2.1.46). Catalysed by dTDP-glucose 4,6-dehydratase: HYG81_03965.

Compounds on the reference map, across all species:
D-Glucose 1-phosphate; dTDP-glucose; dTDP-4-amino-4,6-dideoxy-D-glucose; Acarbose; dTDP-4-oxo-6-deoxy-D-glucose; Validamycin A; 2-epi-5-epi-Valiolone; 2-epi-5-epi-Valiolone 7-phosphate; 5-epi-Valiolone 7-phosphate; 5-epi-Valiolone; 2-Keto-5-epi-valiolone; Valienone; Valienone 7-phosphate; Salbostatin; Cetoniacytone A; Validoxylamine A; alpha-D-Sedoheptulopyranose 7-phosphate; Acarbose 7IV-phosphate; 5-epi-Valiolol 7-phosphate; 1-epi-Valienol 7-phosphate; 1,7-Diphospho-1-epi-valienol; NDP-1-epi-valienol 7-phosphate; dTDP-acarviose-7-phosphate; 1-epi-Valienol 1-phosphate; NDP-1-epi-valienol; Salbostatin 6'-phosphate; Validamine 7-phosphate; Validone 7-phosphate; Validoxylamine A 7'-phosphate; 2-Amino-5-epi-valiolone; 2-Aminovalienone; Cetoniacytone B; Validamycin B; Valienol 1-phosphate; GDP-valienol; Valienol 7-phosphate

Name of this pathway: Acarbose and validamycin biosynthesis - Natrinema zhouii
KEGG pathway nay00525
Class: Metabolism > Biosynthesis of other secondary metabolites

Related pathways:
- Pentose phosphate pathway; Amino sugar and nucleotide sugar metabolism
